Organism: Pseudohalioglobus sediminis. Proteins placed by automatic annotation (unreviewed entries).

Sub-pathway: lipid IV(A) from (3R)-3-hydroxytetradecanoyl-[acyl-carrier-protein] and UDP-N-acetyl-alpha-D-glucosamine
Step 1 of 6: acyl-[acyl-carrier-protein]--UDP-N-acetylglucosamine O-acyltransferase (EC 2.3.1.129). Genes: lpxA (F0M18_03505, A0A5B0X575)
  a (3R)-hydroxyacyl-[ACP] + UDP-N-acetyl-alpha-D-glucosamine = a UDP-3-O-[(3R)-3-hydroxyacyl]-N-acetyl-alpha-D-glucosamine + holo-[ACP] [RHEA:67812]
Step 2 of 6: UDP-3-O-acyl-N-acetylglucosamine deacetylase (EC 3.5.1.108). Genes: lpxC (F0M18_03385, A0A5B0X588)
  a UDP-3-O-[(3R)-3-hydroxyacyl]-N-acetyl-alpha-D-glucosamine + H2O = a UDP-3-O-[(3R)-3-hydroxyacyl]-alpha-D-glucosamine + acetate [RHEA:67816]
Step 4 of 6: UDP-2,3-diacylglucosamine diphosphatase (EC 3.6.1.54). Genes: lpxH (F0M18_00040, A0A5B0X5A8)
  UDP-2-N,3-O-bis[(3R)-3-hydroxytetradecanoyl]-alpha-D-glucosamine + H2O = 2-N,3-O-bis[(3R)-3-hydroxytetradecanoyl]-alpha-D-glucosaminyl 1-phosphate + UMP + 2 H(+) [RHEA:25213]
Step 6 of 6: tetraacyldisaccharide 4'-kinase (EC 2.7.1.130). Genes: lpxK (F0M18_19530, A0A5B0WML8)
  a lipid A disaccharide + ATP = a lipid IVA + ADP + H(+) [RHEA:67840]

Pathway: lipid IV(A) biosynthesis (glycolipid biosynthesis) in Pseudohalioglobus sediminis.
